ecModel_batch_curated (Yeast-Species-GEMs, ec_Komagataella_pastoris_GEM): Arginine biosynthesis
Organism: Komagataella pastoris
36 reactions and 16 genes.

1. acetylglutamate kinase (r_0115), EC 1.2.1.38, 2.7.2.8
   ATP + N-acetyl-L-glutamate -> ADP + N-acetyl-L-gamma-glutamyl phosphate  (mitochondrion)
   Genes: ARG5,6 [C4QZV1_KOMPG]

2. N-acetyl-g-glutamyl-phosphate reductase (r_0759), EC 1.2.1.38, 2.7.2.8
   H+ + N-acetyl-L-gamma-glutamyl phosphate + NADPH -> 2-acetamido-5-oxopentanoate + NADP(+) + phosphate  (mitochondrion)
   Genes: ARG5,6 [C4QZV1_KOMPG]

3. acteylornithine transaminase (r_0118), EC 2.6.1.11
   2-acetamido-5-oxopentanoate + L-glutamate -> 2-oxoglutarate + N(2)-acetyl-L-ornithine  (mitochondrion)
   Genes: ARG8 [C4R8H9_KOMPG]

4. L-alanine transaminase (r_0674), EC 2.6.1.2
   2-oxoglutarate + L-alanine -> L-glutamate + pyruvate  (mitochondrion)
   Genes: ALT1 [C4R4P4_KOMPG]

5. ornithine transacetylase (r_0818), EC 2.3.1.1, 2.3.1.35
   L-glutamate + N(2)-acetyl-L-ornithine -> N-acetyl-L-glutamate + ornithine  (mitochondrion)
   Genes: ARG7 [C4R3R9_KOMPG]

6. N-acteylglutamate synthase (reversible) (arm) (arm_r_0761_REV)
   coenzyme A + H+ + N-acetyl-L-glutamate -> pmet_r_0761_REV  (mitochondrion)
   Genes: ARG2 [C4QXS7_KOMPG] or ARG7 [C4R3R9_KOMPG]

7. N-acteylglutamate synthase (reversible) (No1) (r_0761_REVNo1)
   0.00035613 prot_C4QXS7 [cytoplasm] + pmet_r_0761_REV [mitochondrion] -> acetyl-CoA [mitochondrion] + L-glutamate [mitochondrion]
   Genes: ARG2 [C4QXS7_KOMPG]

8. N-acteylglutamate synthase (arm) (arm_r_0761)
   acetyl-CoA + L-glutamate -> pmet_r_0761  (mitochondrion)
   Genes: ARG2 [C4QXS7_KOMPG] or ARG7 [C4R3R9_KOMPG]

9. N-acteylglutamate synthase (No1) (r_0761No1)
   pmet_r_0761 [mitochondrion] + 0.0012626 prot_C4QXS7 [cytoplasm] -> coenzyme A [mitochondrion] + H+ [mitochondrion] + N-acetyl-L-glutamate [mitochondrion]
   Genes: ARG2 [C4QXS7_KOMPG]

10. N-acteylglutamate synthase (No2) (r_0761No2)
   pmet_r_0761 [mitochondrion] + 0.0012626 prot_C4R3R9 [cytoplasm] -> coenzyme A [mitochondrion] + H+ [mitochondrion] + N-acetyl-L-glutamate [mitochondrion]
   Genes: ARG7 [C4R3R9_KOMPG]

11. L-alanine transaminase (reversible) (r_0674_REV), EC 2.6.1.2
   L-glutamate + pyruvate -> 2-oxoglutarate + L-alanine  (mitochondrion)
   Genes: ALT1 [C4R4P4_KOMPG]

12. L-erythro-4-hydroxyglutamate:2-oxoglutarate aminotransferase (No1) (r_0682No1)
   2-oxoglutarate [mitochondrion] + erythro-4-hydroxy-L-glutamic acid [mitochondrion] + 8.6266e-07 prot_C4QWE4 [cytoplasm] -> 4-hydroxy-2-oxoglutarate [mitochondrion] + L-glutamate [mitochondrion]
   Genes: AAT1 [C4QWE4_KOMPG]

13. aspartate transaminase (No1) (r_0217No1)
   L-glutamate [mitochondrion] + oxaloacetate [mitochondrion] + 4.1459e-07 prot_C4QWE4 [cytoplasm] -> 2-oxoglutarate [mitochondrion] + L-aspartate [mitochondrion]
   Genes: AAT1 [C4QWE4_KOMPG]

14. N-acteylglutamate synthase (reversible) (No2) (r_0761_REVNo2)
   0.00035613 prot_C4R3R9 [cytoplasm] + pmet_r_0761_REV [mitochondrion] -> acetyl-CoA [mitochondrion] + L-glutamate [mitochondrion]
   Genes: ARG7 [C4R3R9_KOMPG]

15. allophanate hydrolase (r_0191), EC 3.5.1.54, 6.3.4.6
   3 H+ + H2O + urea-1-carboxylic acid -> 2 ammonium + 2 carbon dioxide  (cytoplasm)
   Genes: DUR1,2 [C4R723_KOMPG]

16. argininosuccinate lyase (r_0207), EC 4.3.2.1
   (N(omega)-L-arginino)succinic acid -> fumarate + L-arginine  (cytoplasm)
   Genes: ARG4 [YHR018C]

17. argininosuccinate lyase (reversible) (r_0207_REV), EC 4.3.2.1
   fumarate + L-arginine -> (N(omega)-L-arginino)succinic acid  (cytoplasm)
   Genes: ARG4 [YHR018C]

18. argininosuccinate synthase (reversible) (r_0208_REV), EC 6.3.4.5
   (N(omega)-L-arginino)succinic acid + AMP + diphosphate + H+ -> ATP + L-aspartate + L-citrulline  (cytoplasm)
   Genes: ARG1 [C4R3W1_KOMPG]

19. argininosuccinate synthase (r_0208), EC 6.3.4.5
   ATP + L-aspartate + L-citrulline -> (N(omega)-L-arginino)succinic acid + AMP + diphosphate + H+  (cytoplasm)
   Genes: ARG1 [C4R3W1_KOMPG]

20. aspartate transaminase (arm) (arm_r_0216)
   2-oxoglutarate + L-aspartate -> pmet_r_0216  (cytoplasm)
   Genes: AAT2 [C4R862_KOMPG] or AAT1 [C4QWE4_KOMPG]

21. aspartate transaminase (No1) (r_0216No1)
   pmet_r_0216 + 5.2411e-07 prot_C4R862 -> L-glutamate + oxaloacetate  (cytoplasm)
   Genes: AAT2 [C4R862_KOMPG]

22. glutamate dehydrogenase (NAD) (No1) (r_0470No1)
   H2O + L-glutamate + NAD + 1.1574e-05 prot_C4R0A2 -> 2-oxoglutarate + ammonium + H+ + NADH  (cytoplasm)
   Genes: GDH2 [C4R0A2_KOMPG]

23. glutamate dehydrogenase (NADP) (r_0471), EC 1.4.1.4
   2-oxoglutarate + ammonium + H+ + NADPH -> H2O + L-glutamate + NADP(+)  (cytoplasm)
   Genes: GDH3 [C4QW46_KOMPG] or GDH1 [YOR375C]

24. glutamine synthetase (No1) (r_0476No1)
   ammonium + ATP + L-glutamate + 5.2709e-06 prot_C4R8X6 -> ADP + H+ + L-glutamine + phosphate  (cytoplasm)
   Genes: GLN1 [C4R8X6_KOMPG]

25. aspartate transaminase (reversible) (arm) (arm_r_0216_REV)
   L-glutamate + oxaloacetate -> pmet_r_0216_REV  (cytoplasm)
   Genes: AAT2 [C4R862_KOMPG] or AAT1 [C4QWE4_KOMPG]

26. aspartate transaminase (reversible) (No1) (r_0216_REVNo1)
   4.1459e-07 prot_C4R862 + pmet_r_0216_REV -> 2-oxoglutarate + L-aspartate  (cytoplasm)
   Genes: AAT2 [C4R862_KOMPG]

27. L-erythro-4-hydroxyglutamate:2-oxoglutarate aminotransferase (r_0681), EC 2.6.1.1
   2-oxoglutarate + erythro-4-hydroxy-L-glutamic acid -> 4-hydroxy-2-oxoglutarate + L-glutamate  (cytoplasm)
   Genes: AAT2 [C4R862_KOMPG]

28. aspartate transaminase (reversible) (No2) (r_0216_REVNo2)
   4.1459e-07 prot_C4QWE4 + pmet_r_0216_REV -> 2-oxoglutarate + L-aspartate  (cytoplasm)
   Genes: AAT1 [C4QWE4_KOMPG]

29. aspartate transaminase (No2) (r_0216No2)
   pmet_r_0216 + 5.2411e-07 prot_C4QWE4 -> L-glutamate + oxaloacetate  (cytoplasm)
   Genes: AAT1 [C4QWE4_KOMPG]

30. arginase (No1) (r_0206No1)
   H2O + L-arginine + 2.4539e-07 prot_C4R8L9 -> ornithine + urea  (cytoplasm)
   Genes: CAR1 [C4R8L9_KOMPG]

31. ornithine carbamoyltransferase (r_0816), EC 2.1.3.3
   carbamoyl phosphate + ornithine -> H+ + L-citrulline + phosphate  (cytoplasm)
   Genes: ARG3 [C4R533_KOMPG]

32. urea carboxylase (r_1075), EC 3.5.1.54, 6.3.4.6
   ATP + bicarbonate + urea -> ADP + H+ + phosphate + urea-1-carboxylic acid  (cytoplasm)
   Genes: DUR1,2 [C4R723_KOMPG]

33. aspartate transaminase (r_0218), EC 2.6.1.1
   2-oxoglutarate + L-aspartate -> L-glutamate + oxaloacetate  (peroxisome)
   Genes: AAT2 [C4R862_KOMPG]

34. tyrosine transaminase (r_1065), EC 2.6.1.1
   3-(4-hydroxyphenyl)pyruvate + L-glutamate -> 2-oxoglutarate + L-tyrosine  (peroxisome)
   Genes: AAT2 [C4R862_KOMPG]

35. L-erythro-4-hydroxyglutamate:2-oxoglutarate aminotransferase (r_0683), EC 2.6.1.1
   2-oxoglutarate + erythro-4-hydroxy-L-glutamic acid -> 4-hydroxy-2-oxoglutarate + L-glutamate  (peroxisome)
   Genes: AAT2 [C4R862_KOMPG]

36. aspartate transaminase (reversible) (r_0218_REV), EC 2.6.1.1
   L-glutamate + oxaloacetate -> 2-oxoglutarate + L-aspartate  (peroxisome)
   Genes: AAT2 [C4R862_KOMPG]

Genes: ARG5,6, ARG8, DUR1,2, ARG4, ARG1, AAT2, GDH3, GDH1, ALT1, ARG3, ARG7, CAR1, AAT1, GDH2, GLN1, ARG2